# Glycolysis / Gluconeogenesis - Isosphaera pallida
KEGG pathway ipa00010
Organism: Isosphaera pallida (Prokaryotes > Bacteria > Planctomycetota > Isosphaera)
The steps and any description are KEGG's general ones. This genome's genes are matched to them by orthology.
Class: Metabolism > Carbohydrate metabolism

Glycolysis is the process of converting glucose into pyruvate and generating small amounts of ATP (energy) and NADH (reducing power). It is a central pathway that produces important precursor metabolites: six-carbon compounds of glucose-6P and fructose-6P and three-carbon compounds of glycerone-P, glyceraldehyde-3P, glycerate-3P, phosphoenolpyruvate, and pyruvate. Acetyl-CoA, another important precursor metabolite, is produced by oxidative decarboxylation of pyruvate. When the enzyme genes of this pathway are examined in completely sequenced genomes, the reaction steps of three-carbon compounds from glycerone-P to pyruvate form a conserved core module, which is found in almost all organisms and which sometimes contains operon structures in bacterial genomes. Gluconeogenesis is a synthesis pathway of glucose from noncarbohydrate precursors. It is essentially a reversal of glycolysis with minor variations of alternative paths.

Glycolysis, core module involving three-carbon compounds (module M00002, complete in this genome)
Step 1: Glycerone phosphate <=> D-Glyceraldehyde 3-phosphate. D-Glyceraldehyde 3-phosphate <=> Glycerone phosphate (R01015, EC 5.3.1.1). Catalysed by triosephosphate isomerase (TIM): Isop_1881.
Step 2: D-Glyceraldehyde 3-phosphate <=> 3-Phospho-D-glyceroyl phosphate. D-Glyceraldehyde 3-phosphate + Orthophosphate + NAD+ <=> 3-Phospho-D-glyceroyl phosphate + NADH + H+ (R01061, EC 1.2.1.12). Catalysed by glyceraldehyde 3-phosphate dehydrogenase (phosphorylating): Isop_3519.
Step 3: 3-Phospho-D-glyceroyl phosphate <=> 3-Phospho-D-glycerate. ATP + 3-Phospho-D-glycerate <=> ADP + 3-Phospho-D-glyceroyl phosphate (R01512, EC 2.7.2.3). Catalysed by phosphoglycerate kinase: Isop_3518.
Step 4: 3-Phospho-D-glycerate <=> 2-Phospho-D-glycerate. 2-Phospho-D-glycerate <=> 3-Phospho-D-glycerate (R01518, EC 5.4.2.11, 5.4.2.12). Catalysed by 2,3-bisphosphoglycerate-dependent phosphoglycerate mutase: Isop_1724; 2,3-bisphosphoglycerate-independent phosphoglycerate mutase: Isop_0585.
Step 5: 2-Phospho-D-glycerate <=> Phosphoenolpyruvate. 2-Phospho-D-glycerate <=> Phosphoenolpyruvate + H2O (R00658, EC 4.2.1.11). Catalysed by enolase 1/2/3: Isop_1722.
Step 6: Phosphoenolpyruvate => Pyruvate. ATP + Pyruvate <=> ADP + Phosphoenolpyruvate (R00200, EC 2.7.1.40). Catalysed by pyruvate kinase: Isop_3731.

Pyruvate oxidation, pyruvate => acetyl-CoA (module M00307, complete in this genome)
Step 1: Pyruvate + Thiamin diphosphate => 2-(alpha-Hydroxyethyl)thiamine diphosphate. Pyruvate + Thiamin diphosphate <=> 2-(alpha-Hydroxyethyl)thiamine diphosphate + CO2 (R00014, EC 1.2.4.1). Catalysed by pyruvate dehydrogenase E1 component subunit alpha: Isop_0841; pyruvate dehydrogenase E1 component subunit beta: Isop_0842.
Step 2: 2-(alpha-Hydroxyethyl)thiamine diphosphate + Enzyme N6-(lipoyl)lysine <=> [Dihydrolipoyllysine-residue acetyltransferase] S-acetyldihydrolipoyllysine + Thiamin diphosphate (R03270, EC 1.2.4.1). Catalysed by pyruvate dehydrogenase E1 component subunit alpha: Isop_0841; pyruvate dehydrogenase E1 component subunit beta: Isop_0842.
Step 3: [Dihydrolipoyllysine-residue acetyltransferase] S-acetyldihydrolipoyllysine <=> Acetyl-CoA + Enzyme N6-(dihydrolipoyl)lysine. Acetyl-CoA + Enzyme N6-(dihydrolipoyl)lysine <=> CoA + [Dihydrolipoyllysine-residue acetyltransferase] S-acetyldihydrolipoyllysine (R02569, EC 2.3.1.12). Catalysed by pyruvate dehydrogenase E2 component (dihydrolipoyllysine-residue acetyltransferase): Isop_0843.
Alternative to steps 1-3: Pyruvate => Acetyl-CoA. Pyruvate + CoA + NAD+ <=> Acetyl-CoA + CO2 + NADH + H+ (R00209, EC 1.2.1.104). Catalysed by pyruvate dehydrogenase E1 component subunit alpha: Isop_0841; pyruvate dehydrogenase E1 component subunit beta: Isop_0842; dihydrolipoyl dehydrogenase: Isop_0310, Isop_2794, Isop_0046; pyruvate dehydrogenase E2 component (dihydrolipoyllysine-residue acetyltransferase): Isop_0843.
Step 4: Enzyme N6-(dihydrolipoyl)lysine <=> Enzyme N6-(lipoyl)lysine. Enzyme N6-(dihydrolipoyl)lysine + NAD+ <=> Enzyme N6-(lipoyl)lysine + NADH + H+ (R07618, EC 1.8.1.4). Catalysed by dihydrolipoyl dehydrogenase: Isop_0310, Isop_2794, Isop_0046.

Glycolysis (Embden-Meyerhof pathway), glucose => pyruvate (module M00001, partly present)
Step 1: alpha-D-Glucose => alpha-D-Glucose 6-phosphate. ATP + alpha-D-Glucose <=> ADP + alpha-D-Glucose 6-phosphate (R01786, EC 2.7.1.2). Catalysed by glucokinase: Isop_2979, Isop_0829, Isop_0741.
Step 2: alpha-D-Glucose 6-phosphate <=> D-Fructose 6-phosphate (R13199, EC 5.3.1.9). Catalysed by glucose-6-phosphate isomerase: Isop_2615.
Step 3: D-Fructose 6-phosphate => D-Fructose 1,6-bisphosphate. ATP + D-Fructose 6-phosphate <=> ADP + D-Fructose 1,6-bisphosphate (R00756, EC 2.7.1.11). Catalysed by 6-phosphofructokinase 1: Isop_2970; ATP-dependent phosphofructokinase / diphosphate-dependent phosphofructokinase: Isop_1077, Isop_3233, Isop_3208, Isop_2595.
Step 4: D-Fructose 1,6-bisphosphate <=> Glycerone phosphate + D-Glyceraldehyde 3-phosphate. Reaction R01068. No gene is listed for this step.
Step 5: Glycerone phosphate <=> D-Glyceraldehyde 3-phosphate. Reaction R01015 (Isop_1881), as in step 1 of module M00002.
Step 6: D-Glyceraldehyde 3-phosphate <=> 3-Phospho-D-glyceroyl phosphate. Reaction R01061 (Isop_3519), as in step 2 of module M00002.
Step 7: 3-Phospho-D-glyceroyl phosphate <=> 3-Phospho-D-glycerate. Reaction R01512 (Isop_3518), as in step 3 of module M00002.
Step 8: 3-Phospho-D-glycerate <=> 2-Phospho-D-glycerate. Reaction R01518 (Isop_1724, Isop_0585), as in step 4 of module M00002.
Step 9: 2-Phospho-D-glycerate <=> Phosphoenolpyruvate. Reaction R00658 (Isop_1722), as in step 5 of module M00002.
Step 10: Phosphoenolpyruvate => Pyruvate. Reaction R00200 (Isop_3731), as in step 6 of module M00002.

Gluconeogenesis, oxaloacetate => fructose-6P (module M00003, partly present)
Step 1: Oxaloacetate => Phosphoenolpyruvate. ATP + Oxaloacetate <=> ADP + Phosphoenolpyruvate + CO2 (R00341, EC 4.1.1.49). Catalysed by phosphoenolpyruvate carboxykinase (ATP): Isop_3735.
Step 2: Phosphoenolpyruvate <=> 2-Phospho-D-glycerate. Reaction R00658 (Isop_1722), as in step 5 of module M00002.
Step 3: 2-Phospho-D-glycerate <=> 3-Phospho-D-glycerate. Reaction R01518 (Isop_1724, Isop_0585), as in step 4 of module M00002.
Step 4: 3-Phospho-D-glycerate <=> 3-Phospho-D-glyceroyl phosphate. Reaction R01512 (Isop_3518), as in step 3 of module M00002.
Step 5: 3-Phospho-D-glyceroyl phosphate <=> D-Glyceraldehyde 3-phosphate. Reaction R01061 (Isop_3519), as in step 2 of module M00002.
Step 6: D-Glyceraldehyde 3-phosphate <=> Glycerone phosphate. Reaction R01015 (Isop_1881), as in step 1 of module M00002.
Step 7: Glycerone phosphate + D-Glyceraldehyde 3-phosphate <=> D-Fructose 1,6-bisphosphate. Reaction R01068. No gene is listed for this step.
Step 8: D-Fructose 1,6-bisphosphate => D-Fructose 6-phosphate. D-Fructose 1,6-bisphosphate + H2O <=> D-Fructose 6-phosphate + Orthophosphate (R00762, EC 3.1.3.11). Catalysed by fructose-1,6-bisphosphatase I: Isop_1121.

Further reactions
alpha-D-Glucose <=> beta-D-Glucose (R01602, EC 5.1.3.3). Catalysed by aldose 1-epimerase: Isop_0737.
beta-D-Glucose => beta-D-Glucose 6-phosphate. ATP + beta-D-Glucose <=> ADP + beta-D-Glucose 6-phosphate (R01600, EC 2.7.1.2). Catalysed by glucokinase: Isop_2979, Isop_0829, Isop_0741.
alpha-D-Glucose 6-phosphate <=> beta-D-Glucose 6-phosphate (R02739, EC 5.3.1.9). Catalysed by glucose-6-phosphate isomerase: Isop_2615.
alpha-D-Glucose 6-phosphate <=> beta-D-Fructose 6-phosphate (R02740, EC 5.3.1.9). Catalysed by glucose-6-phosphate isomerase: Isop_2615.
D-Fructose 6-phosphate <=> D-Fructose 1,6-bisphosphate. Diphosphate + D-Fructose 6-phosphate <=> Orthophosphate + D-Fructose 1,6-bisphosphate (R00764, EC 2.7.1.90). Catalysed by ATP-dependent phosphofructokinase / diphosphate-dependent phosphofructokinase: Isop_1077, Isop_3233, Isop_3208, Isop_2595.
Pyruvate <=> Phosphoenolpyruvate. ATP + Pyruvate + Orthophosphate <=> AMP + Phosphoenolpyruvate + Diphosphate (R00206, EC 2.7.9.1). Catalysed by pyruvate, orthophosphate dikinase: Isop_2818.
Acetate => Acetyl-CoA. ATP + Acetate + CoA <=> AMP + Diphosphate + Acetyl-CoA (R00235, EC 6.2.1.1). Catalysed by acetyl-CoA synthetase: Isop_2641.
Acetaldehyde <=> Acetate. Acetaldehyde + NAD+ + H2O <=> Acetate + NADH + H+ (R00710, EC 1.2.1.3). Catalysed by aldehyde dehydrogenase (NAD+): Isop_1288.
(S)-Lactate <=> Pyruvate. (S)-Lactate + NAD+ <=> Pyruvate + NADH + H+ (R00703, EC 1.1.1.27). Catalysed by L-lactate dehydrogenase: Isop_1634.
Ethanol <=> Acetaldehyde. Ethanol + NAD+ <=> Acetaldehyde + NADH + H+ (R00754, EC 1.1.1.1). Catalysed by alcohol dehydrogenase, propanol-preferring: Isop_0422.
D-Glucose 1-phosphate => alpha-D-Glucose. D-Glucose 1-phosphate + H2O <=> alpha-D-Glucose + Orthophosphate (R00947, EC 3.1.3.10). Catalysed by glucose-1-phosphatase: Isop_0707.

Compounds on the reference map, across all species
Pyruvate; Acetyl-CoA; D-Glucose; Acetate; Oxaloacetate; Thiamin diphosphate; Phosphoenolpyruvate; Acetaldehyde; D-Fructose 6-phosphate; D-Glucose 1-phosphate; Glycerone phosphate; D-Glyceraldehyde 3-phosphate; (S)-Lactate; 3-Phospho-D-glycerate; beta-D-Glucose; 3-Phospho-D-glyceroyl phosphate; alpha-D-Glucose; D-Fructose 1,6-bisphosphate; Ethanol; 2-Phospho-D-glycerate; alpha-D-Glucose 6-phosphate; 2,3-Bisphospho-D-glycerate; beta-D-Glucose 6-phosphate; Salicin; 2-(alpha-Hydroxyethyl)thiamine diphosphate; Arbutin; Arbutin 6-phosphate; Salicin 6-phosphate; Enzyme N6-(lipoyl)lysine; Enzyme N6-(dihydrolipoyl)lysine; [Dihydrolipoyllysine-residue acetyltransferase] S-acetyldihydrolipoyllysine

Modules complete in this genome
Glycolysis, core module involving three-carbon compounds (M00002)
Pyruvate oxidation, pyruvate => acetyl-CoA (M00307)

Related pathways
Citrate cycle (TCA cycle); Pentose phosphate pathway; Starch and sucrose metabolism; Pyruvate metabolism; Propanoate metabolism; Carbon fixation by Calvin cycle
